Oxylipin biosynthesis in Gossypium trilobum

Class: Lipid metabolism. Proteins placed by automatic annotation (unreviewed entries).

Other members. Genes: Gotri_021380 (A0A7J9DD38), Gotri_013502 (A0A7J9DTQ6), Gotri_013501 (A0A7J9DTQ9), Gotri_014049 (A0A7J9DVH4), Gotri_014980 (A0A7J9DYL1), Gotri_017217 (A0A7J9E784), Gotri_009530 (A0A7J9EMR1), Gotri_006680 (A0A7J9F2M9), Gotri_001014 (A0A7J9FD78)
